Organism: Actinidia chinensis
Source: MapMan bin assignment (PLAZA 5.0)

Genes assigned to this bin (2):
- Actinidia15675
- Actinidia22352

MapMan bin: RNA processing > pre-mRNA splicing > spliceosome assembly and disassembly > RNA helicase activities > RNA helicase (Sub2)
Identifier: 16.2.7.1.1
Parent bin: RNA processing > pre-mRNA splicing > spliceosome assembly and disassembly > RNA helicase activities
